DUMP biosynthesis in Saitozyma podzolica

Class: Pyrimidine metabolism. Proteins placed by automatic annotation (unreviewed entries).

Sub-pathway: dUMP from dCTP (dUTP route)
Step 2 of 2: dUTP diphosphatase (EC 3.6.1.23). Genes: DUT1 (EHS25_008218, A0A427YNR5)
  dUTP + H2O = dUMP + diphosphate + H(+) [RHEA:10248]
